Organism: Marinobacter salinus. Proteins placed by automatic annotation (unreviewed entries).

Sub-pathway: betaine from betaine aldehyde
Step 1 of 1: betaine-aldehyde dehydrogenase (EC 1.2.1.8); choline dehydrogenase (EC 1.1.99.1). Genes: betA (BKP64_15730, A0A1D9GPQ8)
  betaine aldehyde + NAD(+) + H2O = glycine betaine + NADH + 2 H(+) [RHEA:15305]
  choline + A = betaine aldehyde + AH2 [RHEA:17433]

Not placed at a step:
Other members. Genes: betI (BKP64_15720, A0A1D9GPH0)

Pathway: betaine biosynthesis via choline pathway (amine and polyamine biosynthesis) in Marinobacter salinus.
